Isopentenyl diphosphate biosynthesis via DXP pathway in Rhodoferax lacus

Class: Isoprenoid biosynthesis. Proteins placed by automatic annotation (unreviewed entries).

Sub-pathway: isopentenyl diphosphate from 1-deoxy-D-xylulose 5-phosphate
Step 1 of 6: 1-deoxy-D-xylulose-5-phosphate reductoisomerase (EC 1.1.1.267). Genes: dxr (DIC66_10635, A0A3E1RCJ1)
  2-C-methyl-D-erythritol 4-phosphate + NADP(+) = 1-deoxy-D-xylulose 5-phosphate + NADPH + H(+) [RHEA:13717]
Step 2 of 6: 2-C-methyl-D-erythritol 4-phosphate cytidylyltransferase (EC 2.7.7.60). Genes: ispD (DIC66_02100, A0A3E1RH64)
  2-C-methyl-D-erythritol 4-phosphate + CTP + H(+) = 4-CDP-2-C-methyl-D-erythritol + diphosphate [RHEA:13429]
Step 3 of 6: 4-(cytidine 5'-diphospho)-2-C-methyl-D-erythritol kinase (EC 2.7.1.148). Genes: ispE (DIC66_06675, A0A3E1RDV2)
  4-CDP-2-C-methyl-D-erythritol + ATP = 4-CDP-2-C-methyl-D-erythritol 2-phosphate + ADP + H(+) [RHEA:18437]
Step 4 of 6: 2-C-methyl-D-erythritol 2,4-cyclodiphosphate synthase (EC 4.6.1.12). Genes: ispF (DIC66_02070, A0A3E1RHG9)
  4-CDP-2-C-methyl-D-erythritol 2-phosphate = 2-C-methyl-D-erythritol 2,4-cyclic diphosphate + CMP [RHEA:23864]
Step 5 of 6: (E)-4-hydroxy-3-methylbut-2-enyl-diphosphate synthase (flavodoxin) (EC 1.17.7.3). Genes: ispG (DIC66_00935, A0A3E1RGJ8)
  (2E)-4-hydroxy-3-methylbut-2-enyl diphosphate + oxidized [flavodoxin] + H2O + 2 H(+) = 2-C-methyl-D-erythritol 2,4-cyclic diphosphate + reduced [flavodoxin] [RHEA:43604]
Step 6 of 6: 4-hydroxy-3-methylbut-2-enyl diphosphate reductase (EC 1.17.7.4). Genes: ispH (DIC66_05265, A0A3E1RHN7)
  isopentenyl diphosphate + 2 oxidized [2Fe-2S]-[ferredoxin] + H2O = (2E)-4-hydroxy-3-methylbut-2-enyl diphosphate + 2 reduced [2Fe-2S]-[ferredoxin] + 2 H(+) [RHEA:24488]
  dimethylallyl diphosphate + 2 oxidized [2Fe-2S]-[ferredoxin] + H2O = (2E)-4-hydroxy-3-methylbut-2-enyl diphosphate + 2 reduced [2Fe-2S]-[ferredoxin] + 2 H(+) [RHEA:24825]
